L-arginine biosynthesis in Wenyingzhuangia fucanilytica

Class: Amino-acid biosynthesis. Proteins placed by automatic annotation (unreviewed entries).

Sub-pathway: N(2)-acetyl-L-ornithine from L-glutamate
Step 2 of 4: acetylglutamate kinase (EC 2.7.2.8). Genes: argB (AXE80_00505, A0A1B1Y267)
  N-acetyl-L-glutamate + ATP = N-acetyl-L-glutamyl 5-phosphate + ADP [RHEA:14629]
Step 3 of 4: N-acetyl-gamma-glutamyl-phosphate reductase (EC 1.2.1.38). Genes: argC (AXE80_00475, A0A1B1Y287)
  N-acetyl-L-glutamate 5-semialdehyde + phosphate + NADP(+) = N-acetyl-L-glutamyl 5-phosphate + NADPH + H(+) [RHEA:21588]

Sub-pathway: carbamoyl phosphate from bicarbonate
Step 1 of 1: carbamoyl-phosphate synthase (glutamine-hydrolyzing) (EC 6.3.5.5). Genes: carA (AXE80_11365, A0A1B1Y9Q8)
  hydrogencarbonate + L-glutamine + 2 ATP + H2O = carbamoyl phosphate + L-glutamate + 2 ADP + phosphate + 2 H(+) [RHEA:18633]
  L-glutamine + H2O = L-glutamate + NH4(+) [RHEA:15889]

Sub-pathway: L-arginine from L-ornithine and carbamoyl phosphate
Step 3 of 3: argininosuccinate lyase (EC 4.3.2.1). Genes: argH (AXE80_00525, A0A1B1Y2A1)
  2-(N(omega)-L-arginino)succinate = fumarate + L-arginine [RHEA:24020]

Not placed at a step:
Member: N-succinylornithine carbamoyltransferase (EC 2.1.3.11). Genes: argF' (AXE80_00500, A0A1B1Y265)
  N(2)-succinyl-L-ornithine + carbamoyl phosphate = N(2)-succinyl-L-citrulline + phosphate + H(+) [RHEA:25884]
Other members. Genes: AXE80_00470 (A0A1B1Y284)
